Organism: Babjeviella inositovora NRRL Y-12698. Proteins placed by automatic annotation (unreviewed entries).

Sub-pathway: dehydro-D-arabinono-1,4-lactone from D-arabinose
Step 2 of 2: D-arabinono-1,4-lactone oxidase (EC 1.1.3.37). Genes: BABINDRAFT_177685 (A0A1E3QKF2)
  D-arabinono-1,4-lactone + O2 = dehydro-D-arabinono-1,4-lactone + H2O2 + H(+) [RHEA:23756]

Pathway: D-erythroascorbate biosynthesis (cofactor biosynthesis) in Babjeviella inositovora NRRL Y-12698.
